Pathway: Steroid degradation - Corynebacterium glyciniphilum
KEGG pathway cgy00984
Organism: Corynebacterium glyciniphilum (Prokaryotes > Bacteria > Actinomycetota > Corynebacterium)
Derived from the reference map by orthology, which does not show that the pathway is active here.
Class: Metabolism > Xenobiotics biodegradation and metabolism

## Reactions
Cholesterol => Cholest-4-en-3-one. Cholesterol + Oxygen <=> Cholest-4-en-3-one + Hydrogen peroxide (R01459, EC 1.1.3.6). Catalysed by cholesterol oxidase: choD (CGLY_10185).
(2E)-3-[(3aS,4S,5R,7aS)-5-Hydroxy-7a-methyl-1-oxooctahydro-1H-inden-4-yl]prop-2-enoyl-CoA => 3-[(3aS,4S,5R,7aS)-5-Hydroxy-7a-methyl-1-oxooctahydro-1H-inden-4-yl]-3-hydroxypropanoyl-CoA. (2E)-3-[(3aS,4S,5R,7aS)-5-Hydroxy-7a-methyl-1-oxooctahydro-1H-inden-4-yl]prop-2-enoyl-CoA + H2O <=> 3-[(3aS,4S,5R,7aS)-5-Hydroxy-7a-methyl-1-oxooctahydro-1H-inden-4-yl]-3-hydroxypropanoyl-CoA (R13477, EC 4.2.1.-). Catalysed by enoyl-CoA hydratase: CGLY_15230.
3-[(3aS,4S,5R,7aS)-5-Hydroxy-7a-methyl-1-oxooctahydro-1H-inden-4-yl]-3-oxopropanoyl-CoA => Acetyl-CoA + (3aS,4S,5R,7aS)-5-Hydroxy-7a-methyl-1-oxooctahydro-1H-indene-4-carboxyl-CoA. 3-[(3aS,4S,5R,7aS)-5-Hydroxy-7a-methyl-1-oxooctahydro-1H-inden-4-yl]-3-oxopropanoyl-CoA + CoA <=> (3aS,4S,5R,7aS)-5-Hydroxy-7a-methyl-1-oxooctahydro-1H-indene-4-carboxyl-CoA + Acetyl-CoA (R13479, EC 2.3.1.16). Catalysed by acetyl-CoA acyltransferase: CGLY_15800.
9-Carboxy-6-methyl-3,7-dioxononanoyl-CoA => Acetyl-CoA + 7-Carboxy-4-methyl-5-oxoheptanoyl-CoA. 9-Carboxy-6-methyl-3,7-dioxononanoyl-CoA + CoA <=> 7-Carboxy-4-methyl-5-oxoheptanoyl-CoA + Acetyl-CoA (R13483, EC 2.3.1.16). Catalysed by acetyl-CoA acyltransferase: CGLY_15800.
(25R)-3-Oxocholest-4-en-26-oyl-CoA <=> (25S)-3-Oxocholest-4-en-26-oyl-CoA (R13462, EC 5.1.99.4). Catalysed by alpha-methylacyl-CoA racemase: CGLY_10375.
3,24-Dioxocholest-4-en-26-oyl-CoA => Propanoyl-CoA + 3-Oxochol-4-en-24-oyl-CoA. 3,24-Dioxocholest-4-en-26-oyl-CoA + CoA <=> 3-Oxochol-4-en-24-oyl-CoA + Propanoyl-CoA (R13467, EC 2.3.1.16). Catalysed by acetyl-CoA acyltransferase: CGLY_15800.
3,22-Dioxochol-4-en-24-oyl-CoA => Acetyl-CoA + 3-Oxopregnene-20-carboxyl-CoA. 3,22-Dioxochol-4-en-24-oyl-CoA + CoA <=> 3-Oxopregnene-20-carboxyl-CoA + Acetyl-CoA (R13471, EC 2.3.1.16). Catalysed by acetyl-CoA acyltransferase: CGLY_15800.
